# Histidine metabolism - Actinomadura parvosata subsp. kistnae
KEGG pathway noa00340
Organism: Actinomadura parvosata subsp. kistnae (Prokaryotes > Bacteria > Actinomycetota > Nonomuraea)
Genes are placed on KEGG's reference pathway by orthology. The organism may not use every step.
Only part of this genome's gene assignments is listed here.
Class: Metabolism > Amino acid metabolism

## Histidine biosynthesis, PRPP => histidine (module M00026, complete in this genome)
1. 5-Phospho-alpha-D-ribose 1-diphosphate <=> 1-(5-Phospho-D-ribosyl)-ATP. 1-(5-Phospho-D-ribosyl)-ATP + Diphosphate <=> ATP + 5-Phospho-alpha-D-ribose 1-diphosphate (R01071, EC 2.4.2.17). Catalysed by ATP phosphoribosyltransferase: BKM31_05690.
2. 1-(5-Phospho-D-ribosyl)-ATP => Phosphoribosyl-AMP. 1-(5-Phospho-D-ribosyl)-ATP + H2O <=> Phosphoribosyl-AMP + Diphosphate (R04035, EC 3.6.1.31). Catalysed by phosphoribosyl-ATP pyrophosphohydrolase: BKM31_05685.
3. Phosphoribosyl-AMP => 5-(5-Phospho-D-ribosylaminoformimino)-1-(5-phosphoribosyl)-imidazole-4-carboxamide. Phosphoribosyl-AMP + H2O <=> 5-(5-Phospho-D-ribosylaminoformimino)-1-(5-phosphoribosyl)-imidazole-4-carboxamide (R04037, EC 3.5.4.19). Catalysed by phosphoribosyl-AMP cyclohydrolase: BKM31_27890.
4. 5-(5-Phospho-D-ribosylaminoformimino)-1-(5-phosphoribosyl)-imidazole-4-carboxamide <=> N-(5'-Phospho-D-1'-ribulosylformimino)-5-amino-1-(5''-phospho-D-ribosyl)-4-imidazolecarboxamide (R04640, EC 5.3.1.16). Catalysed by phosphoribosyl isomerase A: BKM31_27940.
5. N-(5'-Phospho-D-1'-ribulosylformimino)-5-amino-1-(5''-phospho-D-ribosyl)-4-imidazolecarboxamide => D-erythro-1-(Imidazol-4-yl)glycerol 3-phosphate. N-(5'-Phospho-D-1'-ribulosylformimino)-5-amino-1-(5''-phospho-D-ribosyl)-4-imidazolecarboxamide + L-Glutamine <=> D-erythro-1-(Imidazol-4-yl)glycerol 3-phosphate + 1-(5'-Phosphoribosyl)-5-amino-4-imidazolecarboxamide + L-Glutamate (R04558, EC 4.3.2.10). Catalysed by imidazole glycerol-phosphate synthase subunit HisF: BKM31_27930; imidazole glycerol-phosphate synthase subunit HisH: BKM31_27950.
6. D-erythro-1-(Imidazol-4-yl)glycerol 3-phosphate => 3-(Imidazol-4-yl)-2-oxopropyl phosphate. D-erythro-1-(Imidazol-4-yl)glycerol 3-phosphate <=> 3-(Imidazol-4-yl)-2-oxopropyl phosphate + H2O (R03457, EC 4.2.1.19). Catalysed by imidazoleglycerol-phosphate dehydratase: BKM31_27955.
7. 3-(Imidazol-4-yl)-2-oxopropyl phosphate <=> L-Histidinol phosphate. L-Histidinol phosphate + 2-Oxoglutarate <=> 3-(Imidazol-4-yl)-2-oxopropyl phosphate + L-Glutamate (R03243, EC 2.6.1.9). Catalysed by histidinol-phosphate aminotransferase: BKM31_27960, BKM31_44065.
8. L-Histidinol phosphate => L-Histidinol. L-Histidinol phosphate + H2O <=> L-Histidinol + Orthophosphate (R03013, EC 3.1.3.15). Catalysed by histidinol-phosphatase: BKM31_52410.
9. L-Histidinol => L-Histidinal. L-Histidinol + NAD+ <=> L-Histidinal + NADH + H+ (R03012, EC 1.1.1.23). Catalysed by histidinol dehydrogenase: BKM31_27965.
10. L-Histidinal => L-Histidine. L-Histidinal + H2O + NAD+ <=> L-Histidine + NADH + H+ (R01163, EC 1.1.1.23). Catalysed by histidinol dehydrogenase: BKM31_27965.

## Ergothioneine biosynthesis, bacteria, histidine => ergothioneine (module M01062, complete in this genome)
1. L-Glutamate + L-Cysteine => gamma-L-Glutamyl-L-cysteine. ATP + L-Glutamate + L-Cysteine <=> ADP + Orthophosphate + gamma-L-Glutamyl-L-cysteine (R00894, EC 6.3.2.2). Catalysed by glutamate---cysteine ligase: BKM31_30910.
2. New starting compound: L-Histidine => Hercynine. L-Histidine + 3 S-Adenosyl-L-methionine + H+ <=> Hercynine + 3 S-Adenosyl-L-homocysteine (R01169, EC 2.1.1.44). Catalysed by L-histidine Nalpha-methyltransferase: BKM31_30895.
3. gamma-L-Glutamyl-L-cysteine + Hercynine => gamma-L-Glutamyl-S-(hercyn-2-yl)-L-cysteine S-oxide. Hercynine + gamma-L-Glutamyl-L-cysteine + Oxygen <=> gamma-L-Glutamyl-S-(hercyn-2-yl)-L-cysteine S-oxide + H2O (R11013, EC 1.14.99.50). Catalysed by gamma-glutamyl hercynylcysteine S-oxide synthase: BKM31_30905.
4. gamma-L-Glutamyl-S-(hercyn-2-yl)-L-cysteine S-oxide => S-(Hercyn-2-yl)-L-cysteine S-oxide. gamma-L-Glutamyl-S-(hercyn-2-yl)-L-cysteine S-oxide + H2O <=> S-(Hercyn-2-yl)-L-cysteine S-oxide + L-Glutamate (R11021, EC 3.5.1.118). Catalysed by gamma-glutamyl hercynylcysteine S-oxide hydrolase: BKM31_30900.
5. S-(Hercyn-2-yl)-L-cysteine S-oxide => Ergothioneine. S-(Hercyn-2-yl)-L-cysteine S-oxide + Reduced acceptor <=> Ergothioneine + Pyruvate + Ammonia + Acceptor (R11023, EC 4.4.1.36). Catalysed by hercynylcysteine S-oxide lyase: BKM31_30890.

## Histidine degradation, histidine => N-formiminoglutamate => glutamate (module M00045, partly present)
1. L-Histidine => Urocanate. L-Histidine <=> Urocanate + Ammonia (R01168, EC 4.3.1.3). Catalysed by histidine ammonia-lyase: BKM31_04300, BKM31_30445, BKM31_54055.
2. Urocanate => 4-Imidazolone-5-propanoate. 4-Imidazolone-5-propanoate <=> Urocanate + H2O (R02914, EC 4.2.1.49). Catalysed by urocanate hydratase: BKM31_35920.
3. 4-Imidazolone-5-propanoate => N-Formimino-L-glutamate. 4-Imidazolone-5-propanoate + H2O <=> N-Formimino-L-glutamate (R02288, EC 3.5.2.7). Catalysed by imidazolonepropionase: BKM31_33430, BKM31_35885.
4. N-Formimino-L-glutamate => N-Formyl-L-glutamate. Reaction R02286.
5. N-Formyl-L-glutamate => L-Glutamate. Reaction R00525.

## Further reactions
Imidazole-4-acetaldehyde => Imidazole-4-acetate. Imidazole-4-acetaldehyde + NAD+ + H2O <=> Imidazole-4-acetate + NADH + H+ (R04065, EC 1.2.1.3). Catalysed by aldehyde dehydrogenase (NAD+): BKM31_07850, BKM31_16725, BKM31_42165, BKM31_53910, BKM31_57055.
N-Methylhistamine => Methylimidazole acetaldehyde. N-Methylhistamine + H2O + Oxygen <=> Methylimidazole acetaldehyde + Ammonia + Hydrogen peroxide (R04674, EC 1.4.3.4). Catalysed by monoamine oxidase: BKM31_14485, BKM31_53175.

## Modules complete in this genome
Histidine biosynthesis, PRPP => histidine (M00026)
Ergothioneine biosynthesis, bacteria, histidine => ergothioneine (M01062)
